Organism: Rattus norvegicus (translated from human by orthology)

Regulation collected from pathway and interaction resources:
Signalling regulators without a cited paper, each activates [this gene product]: A0A8I6A6S0, Fanca, Fancb, Fancd2, Fance, Fanci, Fancl, Wee1 [Wang]

Target: A6JAA9
Identifier: A6JAA9